L-leucine biosynthesis in Tenderia electrophaga (SeqCode)

Class: Amino-acid biosynthesis. Proteins placed by automatic annotation (unreviewed entries).

Sub-pathway: L-leucine from 3-methyl-2-oxobutanoate
Step 1 of 4: 2-isopropylmalate synthase (EC 2.3.3.13). Genes: leuA (Tel_09940, A0A0S2TEB3)
  3-methyl-2-oxobutanoate + acetyl-CoA + H2O = (2S)-2-isopropylmalate + CoA + H(+) [RHEA:21524]
Step 2 of 4: 3-isopropylmalate dehydratase (EC 4.2.1.33). Genes: leuD (Tel_05060, A0A0S2TBM5), leuC (Tel_05055, A0A0S2TBR5)
  (2R,3S)-3-isopropylmalate = (2S)-2-isopropylmalate [RHEA:32287]
Step 3 of 4: 3-isopropylmalate dehydrogenase (EC 1.1.1.85). Genes: leuB (Tel_05065, A0A0S2TBN0)
  (2R,3S)-3-isopropylmalate + NAD(+) = 4-methyl-2-oxopentanoate + CO2 + NADH [RHEA:32271]
Step 4 of 4: branched-chain-amino-acid transaminase (EC 2.6.1.42). Genes: ilvE (Tel_02835, A0A0S2TAI6)
  L-valine + 2-oxoglutarate = 3-methyl-2-oxobutanoate + L-glutamate [RHEA:24813]
  L-isoleucine + 2-oxoglutarate = (S)-3-methyl-2-oxopentanoate + L-glutamate [RHEA:24801]
  L-leucine + 2-oxoglutarate = 4-methyl-2-oxopentanoate + L-glutamate [RHEA:18321]
